Amino acids and related molecules in Terriglobus roseus GAS232
Subsystem of EMBL GEMs Terriglobus roseus GAS232, a genome-scale metabolic model of Terriglobus roseus GAS232. It holds 5 reactions and 5 genes.
The model file names no subsystems; reactions are grouped by the subsystem or pathway that their identifiers have in BiGG, VMH, KEGG or MetaCyc, so a group may be only a fragment of its pathway.

- L-Glutamine + 5-[(5-phospho-1-deoxyribulos-1-ylamino)methylideneamino]-1-(5-phosphoribosyl)imidazole-4-carboxamide → 5-Amino-1-(5-Phospho-D-ribosyl)imidazole-4-carboxamide + D-erythro-1-(Imidazol-4-yl)glycerol 3-phosphate + L-Glutamate + 2 H+ in the cytosol. Imidazole glycerol 3 phosphate synthase (EC 2.4.2.-, 4.1.3.-, 4.3.2.), encoded by WP_083343413.1.
- D-erythro-1-(Imidazol-4-yl)glycerol 3-phosphate + H+ → H2O + 3-(Imidazol-4-yl)-2-oxopropyl phosphate in the cytosol. Imidazoleglycerol phosphate dehydratase (EC 4.2.1.19), encoded by WP_083343417.1.
- L-Glutamate + 3-(Imidazol-4-yl)-2-oxopropyl phosphate → 2-Oxoglutarate + H+ + L-Histidinol phosphate in the cytosol. Histidinol phosphate transaminase (EC 2.6.1.9), encoded by WP_083343418.1.
- Carbamoyl phosphate + L Ornithine ⇌ L-Citrulline + H+ + Phosphate in the cytosol. Ornithine carbamoyltransferase (EC 2.1.3.3), encoded by WP_083344366.1.
- L-Cysteine + H2O → H+ + Hydrogen sulfide + Ammonium + Pyruvate in the cytosol. Tryptophanase  L cysteine (EC 4.4.1.1, 4.4.1.28, 4.4.1.8), encoded by WP_083345289.1.